LPS core biosynthesis in Neisseria iguanae

Class: Bacterial outer membrane biogenesis. Proteins placed by automatic annotation (unreviewed entries).

Member: lipid IVA 3-deoxy-D-manno-octulosonic acid transferase (EC 2.4.99.12). Genes: C7N83_06805 (A0A2P7U062)
  lipid IVA (E. coli) + CMP-3-deoxy-beta-D-manno-octulosonate = alpha-Kdo-(2->6)-lipid IVA (E. coli) + CMP + H(+) [RHEA:28066]
